Organism: Elaeis guineensis
Source: MapMan bin assignment (PLAZA 5.0)

Subgroup 1 (4):
p5.00_sc00086_p0032, p5.00_sc00022_p0070, p5.00_sc00009_p0234, p5.00_sc00032_p0043

Subgroup 2 (2):
p5.00_sc00018_p0069, p5.00_sc00126_p0075

Arabinosyltransferase (1):
p5.00_sc00388_p0002

Arabinosyltransferase (3):
p5.00_sc00223_p0013, p5.00_sc00106_p0023, p5.00_sc00223_p0014

Subgroup 5 (2):
p5.00_sc00027_p0126, p5.00_sc00136_p0040

MapMan bin: Protein modification > glycosylation > O-linked glycosylation > hydroxyproline O-linked glycosylation
Identifier: 18.1.2.1
Parent bin: Protein modification > glycosylation > O-linked glycosylation
Child terms with annotated genes: Protein modification > glycosylation > O-linked glycosylation > hydroxyproline O-linked glycosylation > hydroxyproline-O-arabinosyltransferase (HPAT) (4); Protein modification > glycosylation > O-linked glycosylation > hydroxyproline O-linked glycosylation > hydroxyproline-O-galactosyltransferase (HPGT) (2); Protein modification > glycosylation > O-linked glycosylation > hydroxyproline O-linked glycosylation > arabinosyltransferase (XEG113) (1); Protein modification > glycosylation > O-linked glycosylation > hydroxyproline O-linked glycosylation > arabinosyltransferase (RRA) (3); Protein modification > glycosylation > O-linked glycosylation > hydroxyproline O-linked glycosylation > hydroxyproline-O-galactosyltransferase (GALT) (2)
